# Glycosphingolipid biosynthesis - globo and isoglobo series - Cryptococcus bacillisporus
KEGG pathway cbas00603
Organism: Cryptococcus bacillisporus (Eukaryotes > Fungi > Basidiomycetes > Tremellomycetes)
The steps and any description are KEGG's general ones. This genome's genes are matched to them by orthology.
Class: Metabolism > Glycan biosynthesis and metabolism

## Reactions
* Globoside => Globotriaosylceramide. H2O + Globoside <=> N-Acetyl-D-galactosamine + Globotriaosylceramide (R05963, EC 3.2.1.52). Catalysed by hexosaminidase: I312_104037 (91984082).
